Cell cycle organisation > cell cycle control > cyclin-dependent regulation > cyclin-dependent protein kinase complex > catalytic component CDKA
Capsicum annuum, MapMan bin assignment (PLAZA 5.0)

Identifier: 13.1.1.2.1
Parent bin: Cell cycle organisation > cell cycle control > cyclin-dependent regulation > cyclin-dependent protein kinase complex

Genes assigned to this bin (3):
- CAN.G20.19
- CAN.G208.67
- CAN.G309.63
